Roseitalea-porphyridii (paromita98/RECONSTRUCTION-OF-GENOME-SCALE-METABOLIC-MODEL): 5-hydroxybenzimidazolyl adenosylcobamide biosynthesis from adenosylcobinamide-GDP
Organism: Roseitalea porphyridii
6 reactions.

1. Nicotinate-nucleotide:dimethylbenzimidazole phospho-D-ribosyltransferase, EC 2.4.2.21
   Nicotinate ribonucleotide + Dimethylbenzimidazole <=> H+ + Niacin + alpha-Ribazole 5'-phosphate  (cytosol)
   KEGG R04148; MetaNetX MNXR101979

2. alpha-ribazole 5-phosphate phosphatase, EC 3.1.3.73
   H2O + alpha-Ribazole 5'-phosphate => Phosphate + alpha-Ribazole  (cytosol)
   KEGG R04594; MetaNetX MNXR104116

3. Adenosylcobalamin 5'-phosphate synthase, EC 2.7.8.26
   alpha-Ribazole + Adenosylcobinamide-GDP <=> H+ + GMP + Calomide  (cytosol)
   KEGG R05223; MetaNetX MNXR95469

4. Nicotinate-nucleotide 5-hydroxybenzimidazole phosphoribosyltransferase, EC 2.4.2.21
   Nicotinate ribonucleotide + 5-hydroxybenzimidazole => H+ + Niacin + N1-(5-Phospho-alpha-D-ribosyl)-5-hydroxybenzimidazole  (cytosol)

5. adenosylcobinamide-GDP ribazoletransferase, EC 2.7.8.26
   Adenosylcobinamide-GDP + N1-(5-Phospho-alpha-D-ribosyl)-5-hydroxybenzimidazole => H+ + GMP + Coalpha-[alpha-(5-hydroxybenzimidazolyl)]-Cobeta-adenosylcobamide 5'-phosphate  (cytosol)

6. adenosylcobalamin/?-ribazole phosphatase, EC 3.1.3.73
   H2O + Coalpha-[alpha-(5-hydroxybenzimidazolyl)]-Cobeta-adenosylcobamide 5'-phosphate => Phosphate + Coalpha-[alpha-(5-hydroxybenzimidazolyl)]-Cobeta-adenosylcobamide  (cytosol)